Organism: Arabidopsis thaliana
Source: MapMan bin assignment (MapMan store resource 532)

Genes assigned to this bin (1):
- AT4G28020 (tRNA-thr(GGU) m(6)t(6)A37 methyltransferase)

MapMan bin: RNA processing > RNA modification > tRNA maturation > tRNA adenine-N6-methyltransferase
Identifier: 16.2.4.4
Parent bin: RNA processing > RNA modification > tRNA maturation
